Glycogen biosynthesis in Nocardia stercoris

Class: Glycan biosynthesis. Proteins placed by automatic annotation (unreviewed entries).

Member: glucose-1-phosphate adenylyltransferase (EC 2.7.7.27). Genes: glgC (EBN03_01405, A0A3M2LBY1)
  alpha-D-glucose 1-phosphate + ATP + H(+) = ADP-alpha-D-glucose + diphosphate [RHEA:12120]
Other members. Genes: glgB (EBN03_11205, A0A3M2L752)
